Glycine biosynthesis in Pigmentiphaga kullae

Class: Amino-acid biosynthesis. Proteins placed by automatic annotation (unreviewed entries).

Sub-pathway: glycine from L-serine
Step 1 of 1: glycine hydroxymethyltransferase (EC 2.1.2.1). Genes: glyA (EV675_5835, A0A4Q7N719)
  (6R)-5,10-methylene-5,6,7,8-tetrahydrofolate + glycine + H2O = (6S)-5,6,7,8-tetrahydrofolate + L-serine [RHEA:15481]
